Fatty acid biosynthesis in Paenibacillus agilis

Class: Lipid metabolism. Proteins placed by automatic annotation (unreviewed entries).

Member: beta-ketoacyl-[acyl-carrier-protein] synthase III (EC 2.3.1.180); branched-chain beta-ketoacyl-[acyl-carrier-protein] synthase (EC 2.3.1.300). Genes: fabH (FPZ44_19680, A0A559IKR4), fabH (FPZ44_13725, A0A559J2B0)
  malonyl-[ACP] + acetyl-CoA + H(+) = 3-oxobutanoyl-[ACP] + CO2 + CoA [RHEA:12080]
  2-methylpropanoyl-CoA + malonyl-[ACP] + H(+) = 4-methyl-3-oxopentanoyl-[ACP] + CO2 + CoA [RHEA:42268]
  3-methylbutanoyl-CoA + malonyl-[ACP] + H(+) = 5-methyl-3-oxohexanoyl-[ACP] + CO2 + CoA [RHEA:42272]
  (2S)-2-methylbutanoyl-CoA + malonyl-[ACP] + H(+) = (4S)-4-methyl-3-oxohexanoyl-[ACP] + CO2 + CoA [RHEA:42276]
Member: 3-oxoacyl-[acyl-carrier-protein] reductase (EC 1.1.1.100). Genes: fabG (FPZ44_17245, A0A559IPE8), fabG (FPZ44_13715, A0A559J2A5)
  a (3R)-hydroxyacyl-[ACP] + NADP(+) = a 3-oxoacyl-[ACP] + NADPH + H(+) [RHEA:17397]
Member: beta-ketoacyl-[acyl-carrier-protein] synthase I (EC 2.3.1.41); beta-ketoacyl-[acyl-carrier-protein] synthase II (EC 2.3.1.179). Genes: fabF (FPZ44_13705, A0A559J2A9)
  a fatty acyl-[ACP] + malonyl-[ACP] + H(+) = a 3-oxoacyl-[ACP] + holo-[ACP] + CO2 [RHEA:22836]
  (9Z)-hexadecenoyl-[ACP] + malonyl-[ACP] + H(+) = 3-oxo-(11Z)-octadecenoyl-[ACP] + holo-[ACP] + CO2 [RHEA:55040]
Other members. Genes: acpP (FPZ44_17230, A0A559IPE5), accB (FPZ44_06830, A0A559IYU3), acpP (FPZ44_13710, A0A559J2G1)
